Organism: Fragaria vesca
Source: MapMan bin assignment (PLAZA 5.0)

Genes assigned to this bin (1):
- FvH4_1g21530

MapMan bin: Vesicle trafficking > post-Golgi trafficking > vesicle tethering > TRAPP-III-complex-specific components > component TRAPPC12
Identifier: 22.3.4.7.3
Parent bin: Vesicle trafficking > post-Golgi trafficking > vesicle tethering > TRAPP-III-complex-specific components
